Glutathione Metabolism (SMP0645054)

Organism: Hafnia alvei ATCC 51873
Category: Metabolite Pathway / Metabolic
Propagated by homology from SMP0000853

Reactions among these elements
1. Naphthalene epoxide + Glutathione => (1R)-Glutathionyl-(2R)-hydroxy-1,2-dihydronaphthalene; catalyst: Glutathione S-transferase
2. Naphthalene epoxide + Glutathione => (1R)-Hydroxy-(2R)-glutathionyl-1,2-dihydronaphthalene; catalyst: Glutathione S-transferase
3. Glutathione + Naphthalene epoxide => (1S)-Hydroxy-(2S)-glutathionyl-1,2-dihydronaphthalene; catalyst: Glutathione S-transferase
4. Glutathione + Bromobenzene-2,3-oxide => 2,3-Dihydro-2-S-glutathionyl-3-hydroxy bromobenzene; catalyst: Glutathione S-transferase
5. 2 Glutathione + an oxidized glutaredoxin => Oxidized glutathione + a reduced glutaredoxin

Proteins
Transport protein; Aromatic amino acid transport protein AroP; Dihydrolipoyl dehydrogenase; Glutathione S-transferase; Glutamate/aspartate transport system permease protein gltK

Genes in the diagram
dctA, HMPREF0454_00321, HMPREF0454_02159, HMPREF0454_01477, HMPREF0454_03376, HMPREF0454_03705, HMPREF0454_04134, HMPREF0454_04457, HMPREF0454_04458, HMPREF0454_04459, HMPREF0454_04460

Compounds and other labels in the diagram
(1R)-Glutathionyl-(2R)-hydroxy-1,2-dihydronaphthalene; (1R)-Hydroxy-(2R)-glutathionyl-1,2-dihydronaphthalene; (1S)-Hydroxy-(2S)-glutathionyl-1,2-dihydronaphthalene; 2,3-Dihydro-2-S-glutathionyl-3-hydroxy bromobenzene; Adenosine diphosphate; Adenosine triphosphate; an oxidized glutaredoxin; a reduced glutaredoxin; Aspartate; Bromobenzene-2,3-oxide; Glutathione; Glycine; Hydrogen Ion; L-Cysteine; L-Glutamic acid; NADP; NADPH; Naphthalene epoxide; Oxidized glutathione; Phosphate; Protein; Sodium; Water; γ-Glutamylcysteine

Description
The biosynthesis of glutathione starts with the introduction of L-glutamic acid through either a glutamate:sodium symporter, glutamate / aspartate : H+ symporter GltP or a glutamate / aspartate ABC transporter. Once in the cytoplasm, L-glutamice acid reacts with L-cysteine through an ATP glutamate-cysteine ligase resulting in gamma-glutamylcysteine. This compound reacts which Glycine through an ATP driven glutathione synthetase thus catabolizing Glutathione. This compound is metabolized through a spontaneous reaction with an oxidized glutaredoxin resulting in a reduced glutaredoxin and an oxidized glutathione. This compound is reduced by a NADPH glutathione reductase resulting in a glutathione. Glutathione can then be degraded into various different glutathione containing compounds by reacting with a napthalene or Bromobenzene-2,3-oxide through a glutathione S-transferase.